Pentose phosphate pathway in Faecalicatena orotica (metagenomic species pangenome msp_1948)
Subsystem of Gut microbiome atlas model msp_1948, a genome-scale metabolic model of Faecalicatena orotica (metagenomic species pangenome msp_1948). It holds 14 reactions.
The model file names no subsystems; reactions are grouped by the subsystem or pathway that their identifiers have in BiGG, VMH, KEGG or MetaCyc, so a group may be only a fragment of its pathway.

- ATP + D-Ribose → ADP + ribose-5-phosphate in the cytosol. ATP:D-ribose 5-phosphotransferase (EC 2.7.1.15), no gene assigned.
- ATP + ribose-5-phosphate → AMP + PRPP in the cytosol. ATP:D-ribose-5-phosphate pyrophosphotransferase (EC 2.7.6.1), no gene assigned.
- ribose-5-phosphate ⇌ D-Ribulose5-phosphate in the cytosol. D-Ribose-5-phosphate ketol-isomerase (EC 5.3.1.6), no gene assigned.
- Ribose 1-phosphate ⇌ ribose-5-phosphate in the cytosol. D-Ribose 1,5-phosphomutase (EC 5.4.2.2, 5.4.2.7), no gene assigned.
- deoxyribose-5-phosphate ⇌ Acetaldehyde + Glyceraldehyde3-phosphate in the cytosol. 2-Deoxy-D-ribose-5-phosphate acetaldehyde-lyase (EC 4.1.2.4), no gene assigned.
- Glyceraldehyde3-phosphate + Sedoheptulose7-phosphate → ribose-5-phosphate + D-Xylulose5-phosphate in the cytosol. Sedoheptulose-7-phosphate:D-glyceraldehyde-3-phosphate (EC 2.2.1.1), no gene assigned.
- Glyceraldehyde3-phosphate + Sedoheptulose7-phosphate ⇌ D-fructose-6-phosphate + D-Erythrose4-phosphate in the cytosol. Sedoheptulose-7-phosphate:D-glyceraldehyde-3-phosphate (EC 2.2.1.2), no gene assigned.
- 2-Keto-3-deoxy-6-phosphogluconate ⇌ Pyruvate + Glyceraldehyde3-phosphate in the cytosol. 2-dehydro-3-deoxy-D-gluconate-6-phosphate (EC 4.1.2.14), no gene assigned.
- NAD + beta-D-Glucose ⇌ NADH + H+ + Gluconolactone in the cytosol. beta-D-Glucose:NAD+ 1-oxoreductase (EC 1.1.1.47), no gene assigned.
- NADP + beta-D-Glucose ⇌ NADPH + H+ + Gluconolactone in the cytosol. beta-D-Glucose:NADP+ 1-oxoreductase (EC 1.1.1.47), no gene assigned.
- ATP + 2-keto-3-deoxygluconate → ADP + 2-Keto-3-deoxy-6-phosphogluconate in the cytosol. ATP:2-dehydro-3-deoxy-D-gluconate 6-phosphotransferase (EC 2.7.1.45), no gene assigned.
- ADP + deoxyribose-5-phosphate ⇌ ATP + Thyminose in the cytosol. Deoxyribokinase (EC 2.7.1.15), no gene assigned.
- H2O + D-Glyceraldehyde + Oxidizedferredoxin ⇌ H+ + Glycerate + Reducedferredoxin in the cytosol. glyceraldehyde ferredoxin oxidoreductase (EC 1.2.7.5), no gene assigned.
- ATP + Glycerate → ADP + 2-Phospho-D-glycerate in the cytosol. glycerate kinase (EC 2.7.1.31), no gene assigned.